MapMan bin: Protein modification > glycosylation > N-linked glycosylation > dolichol-phosphate-glucose synthase (ALG5)
Species: Digitaria exilis
Database: MapMan bin assignment (PLAZA 5.0)
Identifier: 18.1.1.3
Parent bin: Protein modification > glycosylation > N-linked glycosylation

Genes assigned to this bin (2):
- Dexi9A01G0003180
- Dexi9B01G0002910
